4 hydroxyphenylacetate catabolism in Lysinimicrobium rhizosphaerae NBRC 109397
Subsystem of EMBL GEMs Lysinimicrobium rhizosphaerae NBRC 109397, a genome-scale metabolic model of Lysinimicrobium rhizosphaerae NBRC 109397. It holds 3 reactions and 2 genes.
The model file names no subsystems; reactions are grouped by the subsystem or pathway that their identifiers have in BiGG, VMH, KEGG or MetaCyc, so a group may be only a fragment of its pathway.

1. 4 hydroxyphenylacetate 3 monooxygenase FADH2 (4HOXPACMOF), EC 1.14.14.9
   Flavin adenine dinucleotide reduced + O2 + 4-Hydroxyphenylacetate => Flavin adenine dinucleotide oxidized + H2O + 3-4-Dihydroxyphenylacetate  (cytosol)

2. 3 4 dihydroxyphenylacetate 2 3 dioxygenase (DHPDO), EC 1.13.11.15
   O2 + 3-4-Dihydroxyphenylacetate => H+ + 2-Hydroxy-5-carboxymethylmuconate-Semialdehyde  (cytosol)

3. 5 carboxy 2 oxohept 3 enedioate decarboxylation (OPTCCL)
   H+ + 5-Carboxy-2-oxohept-3-enedioate => CO2 + 2-Hydroxyhepta-2-4-dienedioate  (cytosol)
   Genes: WP_062312311.1 or WP_062314955.1